Path2Models BMID000000140327: Zeatin biosynthesis
Organism: Acyrthosiphon pisum
1 reaction and 2 genes.
The model assigns no subsystems; reactions are grouped by the KEGG pathway of their KEGG reaction, so a group may be only a fragment of its pathway. Arrows are two-way because the pipeline did not curate directions.

reaction | equation | compartment | EC | gene rule | PMID
delta2-isopentenyl-diphosphate:tRNA isopentenyltransferase | Dimethylallyl diphosphate + polynucleotide <-> diphosphate(3-) + tRNA containing 6-isopentenyladenosine | intracellular | 2.5.1.75, 2.5.1.8 | LOC100162198 or LOC100575977 | -

Genes: LOC100162198, LOC100575977